Nonribosomal peptide structures - Uncultured Sphingopyxis sp. UC10
KEGG pathway sphu01054
Organism: Uncultured Sphingopyxis sp. UC10 (Prokaryotes > Bacteria > Alphaproteobacteria > Sphingopyxis)
The steps and any description are KEGG's general ones. This genome's genes are matched to them by orthology.
Class: Metabolism > Metabolism of terpenoids and polyketides

Genes:
SPPYR_2130: Aspartate racemase [K01779; EC 5.1.1.13]
